# D-Amino acid metabolism - Streptomyces pristinaespiralis
KEGG pathway spri00470
Organism: Streptomyces pristinaespiralis (Prokaryotes > Bacteria > Actinomycetota > Streptomyces)
Genes are placed on KEGG's reference pathway by orthology. The organism may not use every step.
Class: Metabolism > Metabolism of other amino acids

Reactions
- cis-4-Hydroxy-D-proline => 1-Pyrroline-4-hydroxy-2-carboxylate. cis-4-Hydroxy-D-proline + Acceptor <=> 1-Pyrroline-4-hydroxy-2-carboxylate + Reduced acceptor (R11428, EC 1.5.99.-). Catalysed by D-hydroxyproline dehydrogenase subunit beta: SPRI_1203; D-hydroxyproline dehydrogenase subunit alpha: SPRI_1202.
- 1-Pyrroline-4-hydroxy-2-carboxylate => 2,5-Dioxopentanoate. 1-Pyrroline-4-hydroxy-2-carboxylate + H2O <=> 2,5-Dioxopentanoate + Ammonia (R02280, EC 3.5.4.22). Catalysed by 1-pyrroline-4-hydroxy-2-carboxylate deaminase: SPRI_1201.
- cis-4-Hydroxy-D-proline => 1-Pyrroline-4-hydroxy-2-carboxylate. cis-4-Hydroxy-D-proline + Oxygen <=> 1-Pyrroline-4-hydroxy-2-carboxylate + Hydrogen peroxide (R04221, EC 1.4.3.3). Catalysed by D-amino-acid oxidase: SPRI_1011.
- D-Arginine => D-Ornithine. D-Arginine + H2O <=> D-Ornithine + Urea (R02458, EC 3.5.3.10). Catalysed by guanidinobutyrase / D-arginase: SPRI_4778.
- D-Ornithine => 5-Amino-2-oxopentanoic acid. D-Ornithine + H2O + Oxygen <=> 5-Amino-2-oxopentanoic acid + Ammonia + Hydrogen peroxide (R02457, EC 1.4.3.3). Catalysed by D-amino-acid oxidase: SPRI_1011.
- D-Arginine => 5-Guanidino-2-oxopentanoate. D-Arginine + H2O + Oxygen <=> 5-Guanidino-2-oxopentanoate + Ammonia + Hydrogen peroxide (R02923, EC 1.4.3.3). Catalysed by D-amino-acid oxidase: SPRI_1011.
- L-Arginine <=> D-Arginine (R00567, EC 5.1.1.10). Catalysed by amino-acid racemase: SPRI_4483.
- L-Alanine <=> D-Alanine (R00401, EC 5.1.1.1). Catalysed by alanine racemase: SPRI_3146.
- D-Alanine => D-Alanyl-D-alanine. ATP + 2 D-Alanine <=> ADP + Orthophosphate + D-Alanyl-D-alanine (R01150, EC 6.3.2.4). Catalysed by D-alanine-D-alanine ligase: SPRI_2298.
- L-Glutamine <=> D-Glutamine (R00579, EC 5.1.1.10). Catalysed by amino-acid racemase: SPRI_4483.
- D-Glutamine => D-Glutamate. D-Glutamine + H2O <=> D-Glutamate + Ammonia (R01579, EC 3.5.1.2). Catalysed by glutaminase: SPRI_3286; phosphoribosylformylglycinamidine synthase subunit PurQ / glutaminase: SPRI_3931.
- D-Glutamate => UDP-N-acetylmuramoyl-L-alanyl-D-glutamate. ATP + UDP-N-acetylmuramoyl-L-alanine + D-Glutamate <=> ADP + Orthophosphate + UDP-N-acetylmuramoyl-L-alanyl-D-glutamate (R02783, EC 6.3.2.9). Catalysed by UDP-N-acetylmuramoylalanine--D-glutamate ligase: SPRI_5418.
- L-Glutamate <=> D-Glutamate (R00260, EC 5.1.1.3). Catalysed by glutamate racemase: SPRI_6458.
- L-Serine <=> D-Serine (R00589, EC 5.1.1.10). Catalysed by amino-acid racemase: SPRI_4483.
- L-Ornithine <=> D-Ornithine (R00672, EC 5.1.1.10). Catalysed by amino-acid racemase: SPRI_4483.
- L-Cysteine <=> D-Cysteine (R00903, EC 5.1.1.10). Catalysed by amino-acid racemase: SPRI_4483.
- L-Proline <=> D-Proline (R01255, EC 5.1.1.4). Catalysed by proline racemase: SPRI_1200.
- D-Proline => 1-Pyrroline-2-carboxylate. D-Proline + Oxygen <=> 1-Pyrroline-2-carboxylate + Hydrogen peroxide (R02894, EC 1.4.3.3). Catalysed by D-amino-acid oxidase: SPRI_1011.
- LL-2,6-Diaminoheptanedioate <=> meso-2,6-Diaminoheptanedioate (R02735, EC 5.1.1.7). Catalysed by diaminopimelate epimerase: SPRI_2113.
- meso-2,6-Diaminoheptanedioate => L-Lysine. meso-2,6-Diaminoheptanedioate <=> L-Lysine + CO2 (R00451, EC 4.1.1.20). Catalysed by diaminopimelate decarboxylase: SPRI_2537, SPRI_4477.
- L-Lysine <=> D-Lysine (R00460, EC 5.1.1.10). Catalysed by amino-acid racemase: SPRI_4483.
